DUMP biosynthesis in Roseicella frigidaeris

Class: Pyrimidine metabolism. Proteins placed by automatic annotation (unreviewed entries).

Sub-pathway: dUMP from dCTP (dUTP route)
Step 1 of 2: dCTP deaminase (EC 3.5.4.13). Genes: dcd (DOO78_18735, A0A327M4V7)
  dCTP + H2O + H(+) = dUTP + NH4(+) [RHEA:22680]
